Organism: Lotus japonicus
Source: MapMan bin assignment (MapMan store resource 543)

Genes assigned to this bin (1):
- lotjagi3g1v0107300

MapMan bin: Nucleotide metabolism > purines > ribonucleotide (RN) anabolism > bifunctional aminoimidazole-carboximide RN transformylase and IMP cyclohydrolase (PUR9/10)
Identifier: 6.1.1.9
Parent bin: Nucleotide metabolism > purines > ribonucleotide (RN) anabolism
